Chromatin organisation > nucleosome remodeling > ISWI chromatin remodeling complexes > ISWI-CDM complex
Glycine max, MapMan bin assignment (MapMan store resource 533)

Identifier: 12.4.2.2
Parent bin: Chromatin organisation > nucleosome remodeling > ISWI chromatin remodeling complexes
Child terms with annotated genes: Chromatin organisation > nucleosome remodeling > ISWI chromatin remodeling complexes > ISWI-CDM complex > component DDP (6); Chromatin organisation > nucleosome remodeling > ISWI chromatin remodeling complexes > ISWI-CDM complex > component MSI3 (2)

Chromatin organisation > nucleosome remodeling > ISWI chromatin remodeling complexes > ISWI-CDM complex > component DDP (6):
LOC100791832 LOC100794210 LOC100796377 LOC100800973 LOC100808261 LOC100808614

Chromatin organisation > nucleosome remodeling > ISWI chromatin remodeling complexes > ISWI-CDM complex > component MSI3 (2):
- LOC100791834 (WD-40 repeat-containing protein MSI2-like)
- LOC100799018 (WD-40 repeat-containing protein MSI3)
